Purine and Pyrimidine Biosynthesis in Melghirimyces thermohalophilus DSM 45514
Subsystem of EMBL GEMs Melghirimyces thermohalophilus DSM 45514, a genome-scale metabolic model of Melghirimyces thermohalophilus DSM 45514. It holds 20 reactions and 18 genes.
The model file names no subsystems; reactions are grouped by the subsystem or pathway that their identifiers have in BiGG, VMH, KEGG or MetaCyc, so a group may be only a fragment of its pathway.

reaction | equation | compartment | EC | gene rule | PMID
ADSS: Adenylosuccinate synthase | L-Aspartate + GTP + IMP -> N6-(1,2-Dicarboxyethyl)-AMP + GDP + 2 H+ + Phosphate | cytosol | 6.3.4.4 | WP_091569452.1 | -
ADSL1r: Adenylsuccinate lyase | N6-(1,2-Dicarboxyethyl)-AMP <-> AMP + Fumarate | cytosol | 4.3.2.2 | WP_091571797.1 | -
ADSL2r: Adenylosuccinate lyase | (S)-2-[5-Amino-1-(5-phospho-D-ribosyl)imidazole-4-carboxamido]succinate <-> 5-Amino-1-(5-Phospho-D-ribosyl)imidazole-4-carboxamide + Fumarate | cytosol | 4.3.2.2 | WP_091571797.1 | -
AICART: Phosphoribosylaminoimidazolecarboxamide formyltransferase | 10-Formyltetrahydrofolate + 5-Amino-1-(5-Phospho-D-ribosyl)imidazole-4-carboxamide <-> 5-Formamido-1-(5-phospho-D-ribosyl)imidazole-4-carboxamide + 5,6,7,8-Tetrahydrofolate | cytosol | 2.1.2.3 | WP_091571814.1 | -
GARFT: Phosphoribosylglycinamide formyltransferase | 10-Formyltetrahydrofolate + N1-(5-Phospho-D-ribosyl)glycinamide <-> N2-Formyl-N1-(5-phospho-D-ribosyl)glycinamide + H+ + 5,6,7,8-Tetrahydrofolate | cytosol | 2.1.2.2 | WP_091571811.1 | -
ASPCT: Aspartate carbamoyltransferase | L-Aspartate + Carbamoyl phosphate -> N-Carbamoyl-L-aspartate + H+ + Phosphate | cytosol | 2.1.3.2 | WP_091565795.1 | -
DHORTS: Dihydroorotase | (S)-Dihydroorotate + H2O <-> N-Carbamoyl-L-aspartate + H+ | cytosol | 3.5.2.3 | WP_091565619.1 | -
CTPS2: CTP synthase (glutamine) | ATP + L-Glutamine + H2O + UTP -> ADP + CTP + L-Glutamate + 2 H+ + Phosphate | cytosol | 6.3.4.2 | WP_091569567.1 | -
DHORD2: Dihydoorotic acid dehydrogenase (quinone8) | (S)-Dihydroorotate + Ubiquinone-8 -> Orotate + Ubiquinol-8 | cytosol | - | WP_091565857.1 | -
ORPT: Orotate phosphoribosyltransferase | Orotidine 5'-phosphate + Diphosphate <-> Orotate + 5-Phospho-alpha-D-ribose 1-diphosphate | cytosol | 2.4.2.10 | WP_091565630.1 | -
GLUPRT: Glutamine phosphoribosyldiphosphate amidotransferase | L-Glutamine + H2O + 5-Phospho-alpha-D-ribose 1-diphosphate -> L-Glutamate + Diphosphate + 5-Phospho-beta-D-ribosylamine | cytosol | 2.4.2.14 | WP_091571806.1 | -
PRAGSr: Phosphoribosylglycinamide synthase | ATP + Glycine + 5-Phospho-beta-D-ribosylamine <-> ADP + N1-(5-Phospho-D-ribosyl)glycinamide + H+ + Phosphate | cytosol | 6.3.4.13 | WP_091571820.1 | -
DHORD5: Dihydroorotic acid (menaquinone-8) | (S)-Dihydroorotate + Menaquinone 8 -> Menaquinol 8 + Orotate | cytosol | - | WP_091565857.1 | -
DHORDi: Dihydoorotic acid dehydrogenase  irreversible | (S)-Dihydroorotate + O2 -> Hydrogen peroxide + Orotate | cytosol | 1.3.99.11 | WP_091565857.1 | -
IMPD: IMP dehydrogenase | H2O + IMP + Nicotinamide adenine dinucleotide -> H+ + Nicotinamide adenine dinucleotide - reduced + Xanthosine 5'-phosphate | cytosol | 1.1.1.205 | WP_091572477.1 or WP_091572811.1 | -
GMPS2: GMP synthase | ATP + L-Glutamine + H2O + Xanthosine 5'-phosphate -> AMP + L-Glutamate + GMP + 2 H+ + Diphosphate | cytosol | 6.3.5.2 | WP_091572955.1 | -
GK2: Guanylate kinase  GMPdATP | DATP + GMP <-> DADP + GDP | cytosol | 2.7.4.8 | WP_091565724.1 | -
OMPDC: Orotidine-5'-phosphate decarboxylase | H+ + Orotidine 5'-phosphate -> CO2 + UMP | cytosol | 4.1.1.23 | WP_091565627.1 | -
PRAIS: Phosphoribosylaminoimidazole synthase | ATP + 2-(Formamido)-N1-(5-phospho-D-ribosyl)acetamidine -> ADP + 5-amino-1-(5-phospho-D-ribosyl)imidazole + 2 H+ + Phosphate | cytosol | 6.3.3.1 | WP_091571809.1 | -
PRASCSi: Phosphoribosylaminoimidazolesuccinocarboxamide synthase | 5-amino-1-(5-phospho-D-ribosyl)imidazole-4-carboxylate + L-Aspartate + ATP -> (S)-2-[5-Amino-1-(5-phospho-D-ribosyl)imidazole-4-carboxamido]succinate + ADP + H+ + Phosphate | cytosol | 6.3.2.6 | WP_091571971.1 | -

Genes: WP_091571797.1, WP_091569452.1, WP_091571814.1, WP_091565795.1, WP_091569567.1, WP_091565857.1, WP_091565619.1, WP_091571811.1, WP_091565724.1, WP_091571806.1, WP_091572955.1, WP_091572477.1, WP_091572811.1, WP_091565627.1, WP_091565630.1, WP_091571820.1, WP_091571809.1, WP_091571971.1